Regulon: Thhalv10001624m.g targets
Species: Eutrema salsugineum
Database: PlantRegMap
Method: promoter motif matches that lie in conserved elements or pass the FunTFBS conservation filter

Targets with a functional binding site (FunTFBS) (37):
Thhalv10018922m.g, Thhalv10028939m.g, Thhalv10015958m.g, Thhalv10028086m.g, Thhalv10010471m.g, Thhalv10007640m.g, Thhalv10005200m.g, Thhalv10012879m.g, Thhalv10008980m.g, Thhalv10016381m.g, Thhalv10004477m.g, Thhalv10013051m.g, Thhalv10023284m.g, Thhalv10009428m.g, Thhalv10007675m.g, Thhalv10018244m.g, Thhalv10022069m.g, Thhalv10004698m.g, Thhalv10017681m.g, Thhalv10012910m.g, Thhalv10007105m.g, Thhalv10008165m.g, Thhalv10023373m.g, Thhalv10005769m.g, Thhalv10025156m.g,
Thhalv10003724m.g, Thhalv10020200m.g, Thhalv10025157m.g, Thhalv10021811m.g, Thhalv10016346m.g, Thhalv10006096m.g, Thhalv10026845m.g, Thhalv10020871m.g, Thhalv10013917m.g, Thhalv10018491m.g, Thhalv10008119m.g, Thhalv10019738m.g

Targets with a motif in a conserved element (194):
Thhalv10000129m.g, Thhalv10000297m.g, Thhalv10000494m.g, Thhalv10000639m.g, Thhalv10001004m.g, Thhalv10001230m.g, Thhalv10001415m.g, Thhalv10001452m.g, Thhalv10001566m.g, Thhalv10001698m.g, Thhalv10001704m.g, Thhalv10001802m.g, Thhalv10001944m.g, Thhalv10002001m.g, Thhalv10002034m.g, Thhalv10002154m.g, Thhalv10002403m.g, Thhalv10002529m.g, Thhalv10002537m.g, Thhalv10002675m.g, Thhalv10002855m.g, Thhalv10002904m.g, Thhalv10003166m.g, Thhalv10003178m.g, Thhalv10003779m.g,
Thhalv10004061m.g, Thhalv10004520m.g, Thhalv10004521m.g, Thhalv10004621m.g, Thhalv10004652m.g, Thhalv10004786m.g, Thhalv10004842m.g, Thhalv10004850m.g, Thhalv10005161m.g, Thhalv10005374m.g, Thhalv10005495m.g, Thhalv10005588m.g, Thhalv10005678m.g, Thhalv10005738m.g, Thhalv10005794m.g, Thhalv10006266m.g, Thhalv10006270m.g, Thhalv10006519m.g, Thhalv10006611m.g, Thhalv10006677m.g, Thhalv10006698m.g, Thhalv10006928m.g, Thhalv10007025m.g, Thhalv10007059m.g, Thhalv10007106m.g,
Thhalv10007221m.g, Thhalv10007605m.g, Thhalv10007696m.g, Thhalv10007904m.g, Thhalv10008107m.g, Thhalv10008277m.g, Thhalv10008459m.g, Thhalv10008465m.g, Thhalv10008495m.g, Thhalv10008643m.g, Thhalv10009060m.g, Thhalv10009205m.g, Thhalv10009387m.g, Thhalv10009842m.g, Thhalv10010002m.g, Thhalv10010038m.g, Thhalv10010271m.g, Thhalv10010308m.g, Thhalv10010698m.g, Thhalv10010777m.g, Thhalv10011002m.g, Thhalv10011268m.g, Thhalv10011309m.g, Thhalv10011730m.g, Thhalv10011887m.g,
Thhalv10012158m.g, Thhalv10012182m.g, Thhalv10012545m.g, Thhalv10012563m.g, Thhalv10012767m.g, Thhalv10012950m.g, Thhalv10013098m.g, Thhalv10013134m.g, Thhalv10013183m.g, Thhalv10013383m.g, Thhalv10013404m.g, Thhalv10013516m.g, Thhalv10013668m.g, Thhalv10013819m.g, Thhalv10013846m.g, Thhalv10013949m.g, Thhalv10014278m.g, Thhalv10014534m.g, Thhalv10014537m.g, Thhalv10014547m.g, Thhalv10014792m.g, Thhalv10015922m.g, Thhalv10015987m.g, Thhalv10016030m.g, Thhalv10016319m.g,
Thhalv10016472m.g, Thhalv10016505m.g, Thhalv10016586m.g, Thhalv10016599m.g, Thhalv10016655m.g, Thhalv10016771m.g, Thhalv10016846m.g, Thhalv10016998m.g, Thhalv10017375m.g, Thhalv10017484m.g, Thhalv10017726m.g, Thhalv10017780m.g, Thhalv10017929m.g, Thhalv10017974m.g, Thhalv10018035m.g, Thhalv10018044m.g, Thhalv10018058m.g, Thhalv10018240m.g, Thhalv10018414m.g, Thhalv10018444m.g, Thhalv10018453m.g, Thhalv10018551m.g, Thhalv10018741m.g, Thhalv10018998m.g, Thhalv10019143m.g,
Thhalv10019253m.g, Thhalv10019474m.g, Thhalv10019580m.g, Thhalv10019797m.g, Thhalv10019881m.g, Thhalv10019952m.g, Thhalv10020137m.g, Thhalv10020272m.g, Thhalv10021044m.g, Thhalv10021157m.g, Thhalv10021203m.g, Thhalv10021243m.g, Thhalv10021367m.g, Thhalv10021378m.g, Thhalv10021487m.g, Thhalv10021495m.g, Thhalv10021520m.g, Thhalv10021556m.g, Thhalv10021560m.g, Thhalv10021666m.g, Thhalv10021748m.g, Thhalv10021762m.g, Thhalv10021914m.g, Thhalv10021924m.g, Thhalv10022241m.g,
Thhalv10022265m.g, Thhalv10022530m.g, Thhalv10022684m.g, Thhalv10022709m.g, Thhalv10022970m.g, Thhalv10023080m.g, Thhalv10023081m.g, Thhalv10023088m.g, Thhalv10023198m.g, Thhalv10023530m.g, Thhalv10024380m.g, Thhalv10024413m.g, Thhalv10024457m.g, Thhalv10024481m.g, Thhalv10024570m.g, Thhalv10024611m.g, Thhalv10024874m.g, Thhalv10024993m.g, Thhalv10025252m.g, Thhalv10025254m.g, Thhalv10025257m.g, Thhalv10025531m.g, Thhalv10026020m.g, Thhalv10026064m.g, Thhalv10026129m.g,
Thhalv10026152m.g, Thhalv10026611m.g, Thhalv10026859m.g, Thhalv10027073m.g, Thhalv10027256m.g, Thhalv10027420m.g, Thhalv10027518m.g, Thhalv10027543m.g, Thhalv10027673m.g, Thhalv10027919m.g, Thhalv10028144m.g, Thhalv10028162m.g, Thhalv10028221m.g, Thhalv10028284m.g, Thhalv10028493m.g, Thhalv10028574m.g, Thhalv10028870m.g, Thhalv10028964m.g, Thhalv10029091m.g
